A KEGG organism pathway
Organism: Kryptolebias marmoratus (mangrove rivulus) (Eukaryotes > Animals > Fishes > other Teleostei)
Genes are placed on KEGG's reference pathway by orthology. The organism may not use every step.

[Interactions and regulation (reference wiring, genes placed by orthology)]
* Erastin inhibits the complex of slc7a11/si:ch73-352p4.8 + slc3a2a/108249617 [SLC3A2]/108240952 [SLC3A2].
* Sorafenib (USAN/INN) inhibits the complex of slc7a11/si:ch73-352p4.8 + slc3a2a/108249617 [SLC3A2]/108240952 [SLC3A2].
* L-Glutamate inhibits the complex of slc7a11/si:ch73-352p4.8 + slc3a2a/108249617 [SLC3A2]/108240952 [SLC3A2].
* Sulfasalazine (USP/INN) inhibits the complex of slc7a11/si:ch73-352p4.8 + slc3a2a/108249617 [SLC3A2]/108240952 [SLC3A2].
* slc3a2a/108249617 [SLC3A2]/108240952 [SLC3A2] binds slc7a11/si:ch73-352p4.8.
* tp53 represses expression of slc7a11/si:ch73-352p4.8.
* RSL3 inhibits gpx4a/108239424 [GPX4].
* Fe3+ binds tfa.
* tfa binds tfr1b/108238212 [TFRC]/108238324 [TFRC].
* tfr1b/108238212 [TFRC]/108238324 [TFRC] binds tfa.
* 108231599 [PCBP2]/108232128 [PCBP2] binds Fe2+.
* vdac2 group (vdac2, vdac3, 108249683 [VDAC2], zgc:56235) indirectly activates Hydroxyl radical/Hydrogen peroxide.
* cybb indirectly activates Hydroxyl radical/Hydrogen peroxide.
* Fe3+ binds fth1b group (fth1b, 108229810 [FTH1], 108229182 [FTH1], 108228815 [FTH1], zgc:56095).
* ncoa4 binds fth1b group.

[Genes]
* slc3a2a (108234876): solute carrier family 3 member 2a [K06519]
* 108249617: 4F2 cell-surface antigen heavy chain [K06519]
* 108240952: 4F2 cell-surface antigen heavy chain [K06519]
* slc7a11 (108249099): cystine/glutamate transporter [K13869]
* si:ch73-352p4.8 (108233310): cystine/glutamate transporter isoform X1 [K13869]
* tp53 (108228351): cellular tumor antigen p53 isoform X1 [K04451]
* gclc (108234128): glutamate--cysteine ligase catalytic subunit [K11204; EC 6.3.2.2]
* gclm (108230575): glutamate--cysteine ligase regulatory subunit [K11205]
* gss (108233054): glutathione synthetase [K21456; EC 6.3.2.3]
* gpx4a (108230562): glutathione peroxidase 4a [K05361; EC 1.11.1.12]
* 108239424: phospholipid hydroperoxide glutathione peroxidase-like isoform X1 [K05361; EC 1.11.1.12]
* acsl5 (108249434): long-chain-fatty-acid--CoA ligase 5 [K01897; EC 6.2.1.3]
* acsl2 (108236528): long-chain-fatty-acid--CoA ligase 1 [K01897; EC 6.2.1.3]
* acsl1a (108230046): long-chain-fatty-acid--CoA ligase 1a isoform X1 [K01897; EC 6.2.1.3]
* acsl4a (108238008): long-chain-fatty-acid--CoA ligase 4 [K01897; EC 6.2.1.3]
* 108240045: long-chain-fatty-acid--CoA ligase 1-like isoform X1 [K01897; EC 6.2.1.3]
* acsl6 (108238091): long-chain-fatty-acid--CoA ligase 6 [K01897; EC 6.2.1.3]
* acsl3a (108250985): long-chain-fatty-acid--CoA ligase 3a [K01897; EC 6.2.1.3]
* acsl3b (108245538): long-chain-fatty-acid--CoA ligase 3b [K01897; EC 6.2.1.3]
* lpcat3 (108235414): lysophospholipid acyltransferase 5 isoform X1 [K13515; EC 2.3.1.23, 2.3.1.-]
* 108236911: diamine acetyltransferase 1-like [K00657; EC 2.3.1.57]
* sat2b (108245213): diamine acetyltransferase 2b [K00657; EC 2.3.1.57]
* 108249538: diamine acetyltransferase 1 [K00657; EC 2.3.1.57]
* 108247767: thialysine N-epsilon-acetyltransferase [K00657; EC 2.3.1.57]
* tfa (108239656): transferrin-a [K14736]
* tfr1b (108234733): transferrin receptor 1b [K06503]
* 108238212: transferrin receptor protein 1-like [K06503]
* 108238324: transferrin receptor protein 1-like [K06503]
* 108249843: metalloreductase STEAP3 [K10142; EC 1.16.1.-]
* slc11a2 (108235664): natural resistance-associated macrophage protein 2 isoform X1 [K21398]
* slc39a14 (108244526): metal cation symporter ZIP14 isoform X1 [K14720]
* 108231599: poly(rC)-binding protein 2 isoform X1 [K13162]
* 108232128: poly(rC)-binding protein 2 isoform X1 [K13162]
* si:ch211-254p10.2 (108241961): solute carrier family 40 member 1 [K14685]
* slc40a1 (108250771): solute carrier family 40 member 1 [K14685]
* cp (108238449): ceruloplasmin [K13624; EC 1.16.3.1]
* 108229810: ferritin, heavy subunit [K00522; EC 1.16.3.1]
* 108229182: ferritin, middle subunit [K00522; EC 1.16.3.1]
* 108228815: ferritin, middle subunit-like [K00522; EC 1.16.3.1]
* zgc:56095 (108237261): ferritin, lower subunit [K00522; EC 1.16.3.1]
* fth1b (108230209): ferritin, heavy polypeptide 1b [K00522; EC 1.16.3.1]
* map1lc3a (108228605): microtubule-associated proteins 1A/1B light chain 3A [K10435]
* map1lc3c (108229683): microtubule-associated proteins 1A/1B light chain 3C [K10435]
* map1lc3cl (108231304): microtubule-associated proteins 1A/1B light chain 3C [K10435]
* map1lc3b (108250086): microtubule-associated proteins 1A/1B light chain 3B [K10435]
* atg5 (108243242): autophagy protein 5 [K08339]
* atg7 (108231482): ubiquitin-like modifier-activating enzyme ATG7 [K08337]
* ncoa4 (108247336): nuclear receptor coactivator 4 [K09289]
* 108244335: heme oxygenase [K00510; EC 1.14.14.18]
* hmox1a (108236044): heme oxygenase 1a [K00510; EC 1.14.14.18]
* 108249683: voltage-dependent anion-selective channel protein 2-like [K15040]
* vdac2 (108245669): voltage-dependent anion-selective channel protein 2 [K15040]
* zgc:56235 (108247151): voltage-dependent anion-selective channel protein 2 isoform X1 [K15041]
* vdac3 (108233711): voltage-dependent anion-selective channel protein 3 isoform X1 [K15041]
* cybb (108251269): cytochrome b-245 heavy chain [K21421; EC 1.-.-.-]

[Compounds on the reference map, across all species]
CoA; Acetyl-CoA; L-Glutamate; Hydrogen peroxide; Heme; Glutathione; L-Cysteine; Glutathione disulfide; Isopentenyl diphosphate; Arachidonate; (S)-3-Hydroxy-3-methylglutaryl-CoA; (R)-Mevalonate; L-Cystine; gamma-L-Glutamyl-L-cysteine; Arachidonyl-CoA; alpha-Tocopherol; Ubiquinone-10; Fe2+; Fe3+; (7Z,10Z,13Z,16Z)-Docosatetraenoyl-CoA; Adrenic acid; Hydroxyl radical; Erastin; RSL3; 1-Octadecanoyl-2-(5Z,8Z,11Z,14Z-eicosatetraenoyl)-sn-glycero-3-phosphoethanolamine; 1-Octadecanoyl-2-(7Z,10Z,13Z,16Z-docosatetraenoyl)-sn-glycero-3-phosphoethanolamine; 1-Octadecanoyl-2-(15S-hydroxy-5Z,8Z,11Z,13E-eicosatetraenoyl)-sn-glycero-3-phosphoethanolamine; 1-Octadecanoyl-2-(15S-hydroperoxy-5Z,8Z,11Z,13E-eicosatetraenoyl)-sn-glycero-3-phosphoethanolamine; 1-Octadecanoyl-sn-glycero-3-phosphoethanolamine

Name of this pathway: Ferroptosis - Kryptolebias marmoratus (mangrove rivulus)
KEGG pathway kmr04216
Class: Cellular Processes > Cell growth and death

Ferroptosis is a regulated form of cell death and characterized by a production of reactive oxygen species (ROS) from accumulated iron and lipid peroxidation. It can be induced by experimental compounds (e.g.,erastin, RSL3) or clinical drugs(e.g., sulfasalazine, sorafenib) in cancer cell and certain normal cells. It is involved in multiple physiological and pathological processes, such as cancer cell death, neurodegenerative disease, tissue damage and acute renal failure.

[Related pathways]
* Glutathione metabolism; Terpenoid backbone biosynthesis
